Galactose metabolism in Lelliottia amnigena
Subsystem of Lelliottia_amnigena_S13_bc13_testmultiplegenomes (TheMEMOLab/SalmonMicrobialGenomeAtlas_SMGA), a genome-scale metabolic model of Lelliottia amnigena. It holds 18 reactions and 19 genes.
The model file names no subsystems; reactions are grouped by the subsystem or pathway that their identifiers have in BiGG, VMH, KEGG or MetaCyc, so a group may be only a fragment of its pathway.

- UDPglucose <=> UDPgalactose in the cytosol. UDP glucose 4 epimerase (EC 5.1.3.2), encoded by Lelliottia_amnigena_S13_bc13__testmultiplegenomes.RAST.CDS.2498 or Lelliottia_amnigena_S13_bc13__testmultiplegenomes.RAST.CDS.1509.
- UDPglucose + Alpha-D-Galactose 1-phosphate <=> D-Glucose 1-phosphate + UDPgalactose in the cytosol. UDP glucose alpha D galactose 1 phosphate uridylyltransferase (EC 2.7.7.12), encoded by Lelliottia_amnigena_S13_bc13__testmultiplegenomes.RAST.CDS.2499.
- D-Galactonate => H2O + 2-Dehydro-3-deoxy-D-galactonate in the cytosol. D Galactonate hydro lyase (EC 4.2.1.6), encoded by Lelliottia_amnigena_S13_bc13__testmultiplegenomes.RAST.CDS.3847.
- ATP + 2-Dehydro-3-deoxy-D-galactonate => H+ + ADP + 2-Dehydro-3-deoxy-D-galactonate 6-phosphate in the cytosol. ATP 2 dehydro 3 deoxy galactonokinase (EC 2.7.1.178, 2.7.1.58), encoded by Lelliottia_amnigena_S13_bc13__testmultiplegenomes.RAST.CDS.3849.
- 2-Dehydro-3-deoxy-D-galactonate 6-phosphate <=> Pyruvate + Glyceraldehyde 3-phosphate in the cytosol. 2 dehydro 3 deoxy D galactonate 6 phosphate D glyceraldehyde 3 phosphate lyase pyruvate forming (EC 4.1.2.21, 4.1.2.55), encoded by Lelliottia_amnigena_S13_bc13__testmultiplegenomes.RAST.CDS.3848.
- D-Tagatose 1,6-biphosphate <=> Dihydroxyacetone phosphate + Glyceraldehyde 3-phosphate in the cytosol. D tagatose 1 6 bisphosphate D glyceraldehyde 3 phosphate lyase glycerone phosphate forming (EC 4.1.2.40), encoded by Lelliottia_amnigena_S13_bc13__testmultiplegenomes.RAST.CDS.4581 or Lelliottia_amnigena_S13_bc13__testmultiplegenomes.RAST.CDS.4574.
- H2O + Stachyose => D-Galactose + Raffinose in the cytosol. R03634 (EC 3.2.1.22), encoded by Lelliottia_amnigena_S13_bc13__testmultiplegenomes.RAST.CDS.3957.
- ATP + D-Galactose => H+ + ADP + Alpha-D-Galactose 1-phosphate in the cytosol. ATP D galactose 1 phosphotransferase (EC 2.7.1.6), encoded by Lelliottia_amnigena_S13_bc13__testmultiplegenomes.RAST.CDS.2500.
- UTP + Alpha-D-Galactose 1-phosphate => Diphosphate + UDPgalactose in the cytosol. UTP alpha D galactose 1 phosphate uridylyltransferase (EC 2.7.7.10), encoded by Lelliottia_amnigena_S13_bc13__testmultiplegenomes.RAST.CDS.2499.
- H2O + Melibiose <=> D-Glucose + D-Galactose in the cytosol. melibiose galactohydrolase (EC 3.2.1.22), encoded by Lelliottia_amnigena_S13_bc13__testmultiplegenomes.RAST.CDS.3957.
- H2O + Raffinose => Sucrose + D-Galactose in the cytosol. Raffinose galactohydrolase (EC 3.2.1.22), encoded by Lelliottia_amnigena_S13_bc13__testmultiplegenomes.RAST.CDS.3957.
- H2O + Sucrose => D-Glucose + D-Fructose in the cytosol. sucrose glucohydrolase (EC 3.2.1.10, 3.2.1.20, 3.2.1.48), encoded by Lelliottia_amnigena_S13_bc13__testmultiplegenomes.RAST.CDS.1419.
- H2O + Raffinose => D-Fructose + Melibiose in the cytosol. Raffinose fructohydrolase (EC 3.2.1.26), encoded by Lelliottia_amnigena_S13_bc13__testmultiplegenomes.RAST.CDS.1333.
- H2O + N Acetyl D galactosamine 6 phosphate C8H16NO9P <=> Acetate + D Galactosamine 6 phosphate C6H14NO8P in the cytosol. N acetyl D galactosamine 6 phosphate amidohydrolase (EC 3.5.1.25), encoded by Lelliottia_amnigena_S13_bc13__testmultiplegenomes.RAST.CDS.2568.
- H2O + D Galactosamine 6 phosphate C6H14NO8P <=> H+ + Ammonium + D-Tagatose 6-phosphate in the cytosol. R08365 (EC 5.3.1.-), encoded by Lelliottia_amnigena_S13_bc13__testmultiplegenomes.RAST.CDS.4570.
- ATP + D-Tagatose 6-phosphate <=> H+ + ADP + D-Tagatose 1,6-biphosphate in the cytosol. ATP D tagatose 6 phosphate 1 phosphotransferase (EC 2.7.1.11, 2.7.1.144, 2.7.1.56), encoded by Lelliottia_amnigena_S13_bc13__testmultiplegenomes.RAST.CDS.3987 or Lelliottia_amnigena_S13_bc13__testmultiplegenomes.RAST.CDS.1925.
- H2O + Mannotriose (beta-1,4) => D-Galactose + Melibiose in the cytosol. R05549 (EC 3.2.1.22), encoded by Lelliottia_amnigena_S13_bc13__testmultiplegenomes.RAST.CDS.3957.
- nprsphis + Galactitol <=> Galactitol 1-phosphate + phis in the cytosol. Protein Npai phosphohistidine sugar Npai phosphotransferase (EC 2.7.1.69), encoded by Lelliottia_amnigena_S13_bc13__testmultiplegenomes.RAST.CDS.242 or (Lelliottia_amnigena_S13_bc13__testmultiplegenomes.RAST.CDS.3615 or Lelliottia_amnigena_S13_bc13__testmultiplegenomes.RAST.CDS.241).